# Tryptophan metabolism - Mycolicibacterium alvei
KEGG pathway malv00380
Organism: Mycolicibacterium alvei (Prokaryotes > Bacteria > Actinomycetota > Mycolicibacterium)
Projected from a reference pathway through KEGG orthologs, so not all of it need apply to this organism.
Only part of this genome's gene assignments is listed here.
Class: Metabolism > Amino acid metabolism

Reactions
  3-Hydroxyanthranilate => Cinnavalininate. 2 3-Hydroxyanthranilate + 4 Oxygen <=> Cinnavalininate + 2 Superoxide + 2 Hydrogen peroxide + 2 H+ (R02670, EC 1.11.1.21, 1.11.1.6). Catalysed by catalase: MALV_10690, katA (MALV_22780); catalase-peroxidase: katG1 (MALV_38800).
  Indole-3-acetaldehyde => Indole-3-acetate. Indole-3-acetaldehyde + NAD+ + H2O <=> Indole-3-acetate + NADH + H+ (R02678, EC 1.2.1.3). Catalysed by aldehyde dehydrogenase (NAD+): MALV_14610, MALV_16030, MALV_16870, MALV_21150, MALV_21990, MALV_29400, MALV_32880, MALV_33030, MALV_35650, MALV_43600, MALV_53310, MALV_53440.
  (Indol-3-yl)acetamide => Indole-3-acetate. (Indol-3-yl)acetamide + H2O <=> Indole-3-acetate + Ammonia (R03096, EC 3.5.1.4). Catalysed by amidase: MALV_00960, MALV_14780, MALV_27860, MALV_32170.
  3-Hydroxykynurenamine => 4,8-Dihydroxyquinoline. 3-Hydroxykynurenamine + Oxygen <=> 4,8-Dihydroxyquinoline + Ammonia + Hydrogen peroxide (R04907, EC 1.4.3.4). Catalysed by monoamine oxidase: MALV_05500, MALV_05510, MALV_18460.
  2-Oxoadipate => Glutaryl-CoA. 2-Oxoadipate + CoA + NAD+ <=> Glutaryl-CoA + CO2 + NADH + H+ (R01933, EC 1.2.1.-). Catalysed by dihydrolipoyl dehydrogenase: lpdA (MALV_27780), MALV_28190.
  Glutaryl-CoA => Crotonoyl-CoA. Glutaryl-CoA + Electron-transferring flavoprotein <=> Crotonoyl-CoA + Reduced electron-transferring flavoprotein + CO2 (R02488, EC 1.3.8.6). Catalysed by glutaryl-CoA dehydrogenase: MALV_18510.
  Crotonoyl-CoA => (S)-3-Hydroxybutanoyl-CoA. (S)-3-Hydroxybutanoyl-CoA <=> Crotonoyl-CoA + H2O (R03026, EC 4.2.1.17). Catalysed by enoyl-CoA hydratase: MALV_10160, MALV_16200, MALV_48070, MALV_54030; 3-hydroxyacyl-CoA dehydrogenase / enoyl-CoA hydratase / 3-hydroxybutyryl-CoA epimerase: MALV_44630.
  (S)-3-Hydroxybutanoyl-CoA => Acetoacetyl-CoA. (S)-3-Hydroxybutanoyl-CoA + NAD+ <=> Acetoacetyl-CoA + NADH + H+ (R01975, EC 1.1.1.35). Catalysed by 3-hydroxyacyl-CoA dehydrogenase: MALV_34090; 3-hydroxyacyl-CoA dehydrogenase / enoyl-CoA hydratase / 3-hydroxybutyryl-CoA epimerase: MALV_44630.
  Acetoacetyl-CoA => Acetyl-CoA. 2 Acetyl-CoA <=> CoA + Acetoacetyl-CoA (R00238, EC 2.3.1.9). Catalysed by acetyl-CoA C-acetyltransferase: MALV_06380, MALV_17240, MALV_22060, MALV_32640, MALV_36110, MALV_40310, MALV_42470, MALV_42580, MALV_42980, MALV_44620, MALV_46160, MALV_48100, MALV_51230.
  5-Hydroxykynurenamine => 4,6-Dihydroxyquinoline. 5-Hydroxykynurenamine + H2O + Oxygen <=> 4,6-Dihydroxyquinoline + Ammonia + Hydrogen peroxide + H2O (R04908, EC 1.4.3.4). Catalysed by monoamine oxidase: MALV_05500, MALV_05510, MALV_18460.
  Serotonin => 5-Hydroxyindoleacetaldehyde. Serotonin + H2O + Oxygen <=> 5-Hydroxyindoleacetaldehyde + Ammonia + Hydrogen peroxide (R02908, EC 1.4.3.4). Catalysed by monoamine oxidase: MALV_05500, MALV_05510, MALV_18460.
  5-Hydroxyindoleacetaldehyde => 5-Hydroxyindoleacetate. 5-Hydroxyindoleacetaldehyde + NAD+ + H2O <=> 5-Hydroxyindoleacetate + H+ + NADH (R04903, EC 1.2.1.3). Catalysed by aldehyde dehydrogenase (NAD+): MALV_14610, MALV_16030, MALV_16870, MALV_21150, MALV_21990, MALV_29400, MALV_32880, MALV_33030, MALV_35650, MALV_43600, MALV_53310, MALV_53440.
  Melatonin => 6-Hydroxymelatonin. Melatonin + [Reduced NADPH---hemoprotein reductase] + Oxygen <=> 6-Hydroxymelatonin + [Oxidized NADPH---hemoprotein reductase] + H2O (R03629, EC 1.14.14.1). Catalysed by cytochrome P450 / NADPH-cytochrome P450 reductase: MALV_48980.
  Tryptamine => Indole-3-acetaldehyde. Tryptamine + H2O + Oxygen <=> Indole-3-acetaldehyde + Ammonia + Hydrogen peroxide (R02173, EC 1.4.3.4). Catalysed by monoamine oxidase: MALV_05500, MALV_05510, MALV_18460.
